EMBL GEMs Leucobacter salsicius M1 8, a genome-scale metabolic model of Leucobacter salsicius M1 8: subsystems with one or two reactions
The model file names no subsystems; reactions are grouped by the subsystem or pathway that their identifiers have in BiGG, VMH, KEGG or MetaCyc, so a group may be only a fragment of its pathway.

Aromatic Compounds Degradation, B Ketoadipate pathway
- Succinyl-CoA + 3-Oxoadipate → 3-Oxoadipyl-CoA + Succinate in the cytosol. 3-oxoadipate CoA-transferase (EC 2.8.3.6), no gene assigned.
- 4-Hydroxybenzoate + H+ + NADPH + O2 → H2O + NADP+ + 3,4-Dihydroxybenzoate in the cytosol. 4 hydroxybenzoate NADPHoxygen oxidoreductase  3 hydroxylating (EC 1.14.13.33), encoded by WP_017792425.1.

Benzoate degradation
- CoA + 3-Oxoadipyl-CoA → Acetyl-CoA + Succinyl-CoA in the cytosol. 3-oxoadipyl-CoA thiolase (EC 2.3.1.174), encoded by WP_017794273.1.

Urea cycle and metabolism of amino groups
- 4-Aminobutanal + H2O + NADP+ → 4-Aminobutanoate + 2 H+ + NADPH in the cytosol. 4-Aminobutyraldehyde:NAD+ oxidoreductase (EC 1.2.1.3), encoded by WP_017791715.1.

Aminosugars metabolism
- N-Acetyl-D-glucosamine 6-phosphate ⇌ N-Acetyl-D-glucosamine 1-phosphate in the cytosol. Phosphoacetylglucosamine mutase (EC 5.4.2.3), encoded by WP_017793398.1.

Propanoate metabolism
- ATP + CoA + Propionate (n-C3:0) → AMP + Propanoyl-CoA + Diphosphate in the cytosol. Acetyl-CoA synthase (propionate) (EC 6.2.1.17), encoded by WP_017792890.1 or WP_083879160.1.
- CoA + NAD+ + (S)-Methylmalonate semialdehyde → CO2 + NADH + Propanoyl-CoA in the cytosol. (S)-Methylmalonate semialdehyde:NAD+ oxidoreductase (CoA-propanoylating) (EC 1.2.1.27), encoded by WP_017792327.1 or WP_017792755.1.

Nucleotide Metabolism
- AMP + Inorganic triphosphate ⇌ ADP + Diphosphate in the cytosol. Adenylate kinase (Inorganic triphosphate) (EC 2.7.4.3), encoded by WP_017793386.1.
- ATP + Ammonium + UTP → ADP + CTP + 2 H+ + Phosphate in the cytosol. CTP synthase  NH3 (EC 6.3.4.2), encoded by WP_017792151.1.

Nucleotides
- DAMP + DATP ⇌ 2 DADP in the cytosol. Adenylate kinase (d form), encoded by WP_017793386.1.

IMP Biosynthesis
- 5-amino-1-(5-phospho-D-ribosyl)imidazole + CO2 ⇌ 5-amino-1-(5-phospho-D-ribosyl)imidazole-4-carboxylate + H+ in the cytosol. Phosphoribosylaminoimidazole carboxylase (EC 4.1.1.21), encoded by WP_017792260.1 and WP_017792263.1.

Ubiquinone Biosynthesis
- 2-Demethylmenaquinone 8 + S-Adenosyl-L-methionine + H+ → S-Adenosyl-L-homocysteine + Menaquinol 8 in the cytosol. S-adenosylmethione:2-demthylmenaquinone methyltransferase (menaquinone 8), encoded by WP_017792907.1.

beta-Alanine metabolism
- Beta-Alanine + Pyruvate ⇌ L-Alanine + Malonate semialdehyde in the cytosol. B alanine pyruvate aminotransferase (EC 2.6.1.18), no gene assigned.

Urea cycle/amino group metabolism
- L-Arginine + H2O → Ornithine + Urea in the cytosol. Arginase (EC 3.5.3.1), encoded by WP_017793769.1.

Starch and sucrose metabolism
- H2O + Cellobiose → 2 D-Glucose in the cytosol. Beta-glucosidase (EC 3.2.1.74), encoded by WP_017793325.1.
- Maltose + Phosphate → D-Glucose + Beta D Glucose 1 phosphate in the cytosol. Maltose phosphorylase (EC 2.4.1.8), encoded by WP_017793742.1.

Aromatic Compounds Degradation, Toluene Pathway
- O2 + Catechol → 2-Hydroxymuconate semialdehyde in the cytosol. Catechol 2 3 dioxygenase (EC 1.13.11.2), encoded by WP_017793516.1.
- H2O + 2-Hydroxymuconate semialdehyde → Formate + 2 H+ + 2-Oxopent-4-enoate in the cytosol. 2 hydroxymuconic semi aldehyde (EC 3.7.1.9), encoded by WP_051053721.1.

Other Amino Acid Metabolism
- Choline + NAD+ → Betaine aldehyde + H+ + NADH in the cytosol. Choline dehydrogenase (EC 1.1.1.1), encoded by WP_017793847.1.

Alternate Carbon and Nitrogen source, Amines and Polyamines Metabolism
- H2O + Choline sulfate → Choline + H+ + Sulfate in the cytosol. CHOLINE-SULFATASE-RXN (EC 3.1.6.6), encoded by WP_017793548.1.

Membrane bioenergetics
- 2 H+ [cytosol] + 0.5 O2 [cytosol] + Menaquinol 7 [cytosol] → H2O [cytosol] + 2 H+ [extracellular space] + Menaquinone 7 [cytosol]. Menaquinol oxidase  71 protons, encoded by WP_017793968.1 and WP_026139644.1.

Pyrimidine metabolism
- CTP + H+ + H2O → Ammonium + UTP in the cytosol. DCTP deaminase (EC 3.5.4.13), encoded by WP_026139484.1.

Lysine biosynthesis
- 2,3-Dihydrodipicolinate + H+ + NADH ⇌ NAD+ + 2,3,4,5-Tetrahydrodipicolinate in the cytosol. Dihydrodipicolinate reductase (NADH) reversible (EC 1.3.1.26), no gene assigned.

Folate biosynthesis
- Dihydroneopterin → Glycolaldehyde + 2 Amino 4 hydroxy 6 hydroxymethyl 7 8 dihydropteridine in the cytosol. Dihydroneopterin aldolase, no gene assigned.
- Chorismate + Ammonium → 4-amino-4-deoxychorismate + H2O in the cytosol. PABB (EC 2.6.1.85), encoded by WP_017793980.1.

UTP/CTP de novo Synthesis
- (S)-Dihydroorotate + Menaquinone 6 ⇌ Orotate + Menaquinol 6 in the cytosol. DHORD3 (EC 1.3.3.1), encoded by WP_017794287.1.

Pyrimidine catabolism
- 5,6-dihydrouracil + H2O → H+ + N-Carbamoyl-beta-alanine in the cytosol. Dihydropyrimidinase (5,6-dihydrouracil) (EC 3.5.2.2), encoded by WP_017792203.1.
- 2 H+ + H2O + N-Carbamoyl-beta-alanine → Beta-Alanine + CO2 + Ammonium in the cytosol. B-ureidopropionase (EC 3.5.1.6), encoded by WP_017792709.1.

Riboflavin metabolism
- GTP + 3 H2O → Formate + 2 H+ + Diphosphate + 2 5 Diamino 6 hydroxy 4 5 phosphoribosylamino pyrimidine in the cytosol. GTP cyclohydrolase II, encoded by WP_017792871.1.
- H+ + H2O + 2 5 Diamino 6 hydroxy 4 5 phosphoribosylamino pyrimidine → 5-Amino-6-(5'-phosphoribosylamino)uracil + Ammonium in the cytosol. Diaminohydroxyphosphoribosylaminopyrimidine deaminase, encoded by WP_017792873.1.

Valine, leucine and isoleucine degradation
- H2O + 2-Methylprop-2-enoyl-CoA → (S)-3-Hydroxyisobutyryl-CoA in the cytosol. 3-hydroxyacyl-CoA dehydratase (3-hydroxyisobutyryl-CoA) (mitochondria) (EC 4.2.1.17), no gene assigned.

One carbon pool by folate
- 5,6,7,8-Tetrahydrofolate + S Aminomethyldihydrolipoylprotein → 5,10-Methylenetetrahydrofolate + Ammonium + Dihydrolipolprotein in the cytosol. Glycine cleavage complex (EC 2.1.2.10), encoded by WP_017791829.1.

Galactose metabolism
- H2O + Tryptophanyl-beta-D-glucuronide → D-Glucuronate + H+ + L-Tryptophan in the cytosol. Beta-glucuronidase (tryptophanyl), no gene assigned.
- L-Tryptophan + UDP-D-glucuronate ⇌ UDP + Tryptophanyl-beta-D-glucuronide in the cytosol. Glucuronosyltransferase (tryptophanyl), no gene assigned.

Glucan Metabolism
- 3 H2O + Beta-1,3/1,4-glucan (Barley, n=4, Glc beta1->3,4 Glc) → 4 D-Glucose in the cytosol. Glucan hydrolysis by beta-1,4- and beta-1,3 glucosidase, encoded by WP_017793325.1.
- 5 H2O + Beta-1,3/1,4-glucan (Barley, n=6, Glc beta1->3,4 Glc) → 6 D-Glucose in the cytosol. Glucan hydrolysis by beta-1,4- and beta-1,3 glucosidase, encoded by WP_017793325.1.

Glyoxylate Metabolism
- 2 Glyoxylate + H+ → 2-Hydroxy-3-oxopropanoate + CO2 in the cytosol. Glyoxalate carboligase (EC 4.1.1.47), no gene assigned.
- ATP + (R)-Glycerate → 3-Phospho-D-glycerate + ADP + H+ in the cytosol. Glycerate kinase (EC 2.7.1.31), encoded by WP_017792184.1.

Glyoxylate and dicarboxylate metabolism
- Glycolate + O2 → Glyoxylate + Hydrogen peroxide in the cytosol. Glycolate oxidase (EC 1.1.3.15), encoded by WP_017794324.1.
- Glyoxylate + H2O + NAD+ → 2 H+ + NADH + Oxalate in the cytosol. Glyoxylate oxidase, encoded by WP_017791715.1.

Nitrogen metabolism
- CO2 + 5,10-Methylenetetrahydrofolate + NADH + Ammonium → Glycine + NAD+ + 5,6,7,8-Tetrahydrofolate in the cytosol. GLYCL 2 (EC 2.1.2.10), encoded by WP_017791829.1.
- CO2 + H2O ⇌ Carbonic acid in the cytosol. Carboxylic acid dissociation, encoded by WP_083879097.1.

Calvin cycle/Pentose phosphate pathway
- (R)-S-Lactoylglutathione ⇌ Reduced glutathione + Methylglyoxal in the cytosol. Glyoxalase I; Ni-dependent (EC 4.4.1.5), no gene assigned.

Glutathione metabolism
- 2 Reduced glutathione + Hydrogen peroxide → Oxidized glutathione + 2 H2O in the cytosol. Glutathione peridoxase (EC 1.11.1.9), encoded by WP_017792419.1.

Butanoate metabolism
- CO2 + H2O ⇌ H+ + Bicarbonate in the cytosol. HCO3 equilibration reaction (EC 4.2.1.1), encoded by WP_083879097.1 (can also be spontaneous).

Channel-type facilitator
- Potassium [cytosol] + H+ [extracellular space] → H+ [cytosol] + Potassium [extracellular space]. Potassium transport out via proton antiport, encoded by WP_017794496.1 or WP_033349868.1 or WP_033349904.1.

Respiratory chain
- D-Lactate + Menaquinone 6 → Pyruvate + Menaquinol 6 in the cytosol. LDH D1, no gene assigned.

Laminarine Metabolism
- H2O + Laminaribiose → 2 D-Glucose in the cytosol. Laminaribiase, encoded by WP_017793325.1.

Inositol phosphate metabolism
- D-Glucose 6-phosphate → 1D-myo-Inositol 1-phosphate in the cytosol. Myo Inositol 1 phosphate synthase (EC 5.5.1.4), no gene assigned.

1 2 Propanediol Catabolism
- CoA + NAD+ + Propanal ⇌ H+ + NADH + Propanoyl-CoA in the cytosol. Methylmalonate-semialdehyde dehydrogenase (propanol) (EC 1.2.1.87), encoded by WP_017792755.1.

Inositol Metabolism
- CoA + Malonate semialdehyde + NAD+ → Acetyl-CoA + CO2 + NADH in the cytosol. Methylmalonate-semialdehyde dehydrogenase (malonic semialdehyde) (EC 1.2.1.27), encoded by WP_017792755.1.

Nicotinate and nicotinamide metabolism
- H+ + Nicotinate + 5-Phospho-alpha-D-ribose 1-diphosphate → Nicotinate D-ribonucleotide + Diphosphate in the cytosol. NAPRTase (EC 2.4.2.11), encoded by WP_026139711.1.

Other
- H+ + Ammonia ⇌ Ammonium in the cytosol. Ammomnium proton dissociation, spontaneous (no gene).

Biomass and maintenance functions
- ATP + H2O → ADP + H+ + Phosphate in the cytosol. Nucleoside-triphosphatase (ATP) (EC 3.6.4.9), encoded by WP_017792021.1 or WP_017792966.1 or WP_017793762.1.
- ATP + H2O → ADP + H+ + Phosphate in the cytosol. ATP maintenance requirement (EC 3.6.1.15, 3.6.1.3, 3.6.1.5), spontaneous (no gene).

Photorespiration/Glyoxylate Degredation
- H+ + Oxalate → CO2 + Formate in the cytosol. Oxalate decarboxylase (EC 4.1.1.2), no gene assigned.

Gluconeogenesis
- H+ + Pyruvate + Lipoamide → CO2 + S-Acetyldihydrolipoamide in the cytosol. Pyruvate dehydrogenase (lipoamide) (EC 1.2.4.1), encoded by WP_017792739.1 and WP_017792740.1.
- CoA + S-Acetyldihydrolipoamide ⇌ Acetyl-CoA + Dihydrolipoamide in the cytosol. Pyruvate dehydrogenase (dihydrolipoamide) reversible (EC 2.3.1.12), encoded by WP_017792741.1.

Phenylalanine metabolism
- H+ + L-Phenylalanine → CO2 + Phenethylamine in the cytosol. L-Phenylalanine carboxy-lyase (EC 4.1.1.53), encoded by WP_017792338.1.
- H2O + O2 + Phenethylamine → Hydrogen peroxide + Ammonium + Phenylacetaldehyde in the cytosol. Phenethylamine oxidase (EC 1.4.3.6), no gene assigned.

Respiration
- ATP + Diphosphate → ADP + Inorganic triphosphate in the cytosol. Polyphosphate kinase, encoded by WP_017792905.1 or WP_017793272.1.
- ATP + Phosphate → ADP + Diphosphate in the cytosol. Polyphosphate kinase, encoded by WP_017792905.1.

CoA Biosynthesis
- D-4'-Phosphopantothenate + ATP + L-Cysteine → N-((R)-4-Phosphopantothenoyl)-L-cysteine + AMP + H+ + Diphosphate in the cytosol. 4'-Phosphopantothenate:L-cysteine ligase (EC 6.3.2.5), encoded by WP_026139622.1.

Fructose and mannose metabolism
- NAD+ + D-Sorbitol → D-Fructose + H+ + NADH in the cytosol. D sorbitol dehydrogenase  D fructose producing (EC 1.1.1.15), encoded by WP_017793533.1.

Secondary transporters
- H+ [extracellular space] + D-Sorbitol [extracellular space] → H+ [cytosol] + D-Sorbitol [cytosol]. D sorbitol transport in via proton symport, no gene assigned.

Cofactor Metabolism
- Isochorismate + Succinic semialdehyde → 2-Succinyl-6-hydroxy-2,4-cyclohexadiene-1-carboxylate + Pyruvate in the cytosol. SHCHCS, encoded by WP_017792904.1.
- Fe2+ + Sirohydrochlorin 2 → 2 H+ + Siroheme in the cytosol. SHCHF2, encoded by WP_017791849.1.

Oxidoreduction of electron transfer metabolites
- H+ + NADPH + Succinyl-CoA ⇌ CoA + NADP+ + Succinic semialdehyde in the cytosol. Succinyl-coA reductase (NADPH) (EC 1.2.1.76), encoded by WP_017793906.1.

Energy Metabolism
- FADH2 + Ubiquinone → FAD + Ubiquinol in the cytosol. Succinate dehydrogenase cytochrome b, no gene assigned.

Phosphate and sulfur
- 4 H+ + 3 NADPH + Sulfite → 3 H2O + Hydrogen sulfide + 3 NADP+ in the cytosol. Sulfite reductase  NADPH2 (EC 1.8.1.2), encoded by WP_017793475.1.

Lipopolysaccharide biosynthesis
- DTDP-L-rhamnose + NADP+ ⇌ DTDP-4-dehydro-6-deoxy-L-mannose + H+ + NADPH in the cytosol. DTDP-4-dehydrorhamnose reductase (EC 1.1.1.133), encoded by WP_017792549.1.

Cofactor and Prosthetic Group Metabolism
- Hydrogen peroxide + Reduced thioredoxin → 2 H2O + Oxidized thioredoxin in the cytosol. Hydrogen peroxide reductase (thioredoxin) (EC 1.11.1.16), encoded by WP_017792419.1 or (WP_017792462.1 and WP_026139615.1) or (WP_017792507.1 and WP_026139615.1) or (WP_026139615.1 and WP_026139705.1).

Tryptophan metabolism
- 2-Oxoglutarate + L-Tryptophan ⇌ L-Glutamate + Indolepyruvate in the cytosol. Tryptophan transaminase (EC 2.6.1.27), encoded by WP_017792030.1 or WP_017793312.1.

Aminosugar metabolism
- H2O + UDP-N-acetyl-D-glucosamine → N-Acetyl-D-mannosamine + H+ + UDP in the cytosol. UDP-N-acetyl-D-glucosamine 2-epimerase (Hydrolysis) (EC 5.1.3.7), encoded by WP_017793230.1.